Pathway: Ribosome - Vibrio pelagius
KEGG pathway vpg03010
Organism: Vibrio pelagius (Prokaryotes > Bacteria > other Gammaproteobacteria > Vibrio)
The steps and any description are KEGG's general ones. This genome's genes are matched to them by orthology.
Class: Genetic Information Processing > Translation

[Genes]
rpsA (LZI70_12305): 30S ribosomal protein S1 [K02945]
rpsB (LZI70_10570): 30S ribosomal protein S2 [K02967]
rpsC (LZI70_08490): 30S ribosomal protein S3 [K02982]
rpsD (LZI70_08580): 30S ribosomal protein S4 [K02986]
rpsE (LZI70_08545): 30S ribosomal protein S5 [K02988]
rpsF (LZI70_05615): 30S ribosomal protein S6 [K02990]
rpsG (LZI70_08430): 30S ribosomal protein S7 [K02992]
rpsH (LZI70_08530): 30S ribosomal protein S8 [K02994]
rpsI (LZI70_04865): 30S ribosomal protein S9 [K02996]
rpsJ (LZI70_08455): 30S ribosomal protein S10 [K02946]
rpsK (LZI70_08575): 30S ribosomal protein S11 [K02948]
rpsL (LZI70_08425): 30S ribosomal protein S12 [K02950]
rpsM (LZI70_08570): 30S ribosomal protein S13 [K02952]
rpsN (LZI70_08525): 30S ribosomal protein S14 [K02954]
rpsO (LZI70_09955): 30S ribosomal protein S15 [K02956]
rpsP (LZI70_09570): 30S ribosomal protein S16 [K02959]
rpsQ (LZI70_08505): 30S ribosomal protein S17 [K02961]
rpsR (LZI70_05610): 30S ribosomal protein S18 [K02963]
rpsS (LZI70_08480): 30S ribosomal protein S19 [K02965]
rpsT (LZI70_04455): 30S ribosomal protein S20 [K02968]
rpsU (LZI70_05015): 30S ribosomal protein S21 [K02970]
rplA (LZI70_07855): 50S ribosomal protein L1 [K02863]
rplB (LZI70_08475): 50S ribosomal protein L2 [K02886]
rplC (LZI70_08460): 50S ribosomal protein L3 [K02906]
rplD (LZI70_08465): 50S ribosomal protein L4 [K02926]
rplE (LZI70_08520): 50S ribosomal protein L5 [K02931]
rplF (LZI70_08535): 50S ribosomal protein L6 [K02933]
rplL (LZI70_07865): 50S ribosomal protein L7/L12 [K02935]
rplI (LZI70_05605): 50S ribosomal protein L9 [K02939]
rplJ (LZI70_07860): 50S ribosomal protein L10 [K02864]
rplK (LZI70_07850): 50S ribosomal protein L11 [K02867]
rplM (LZI70_04870): 50S ribosomal protein L13 [K02871]
rplN (LZI70_08510): 50S ribosomal protein L14 [K02874]
rplO (LZI70_08555): 50S ribosomal protein L15 [K02876]
rplP (LZI70_08495): 50S ribosomal protein L16 [K02878]
rplQ (LZI70_08590): 50S ribosomal protein L17 [K02879]
rplR (LZI70_08540): 50S ribosomal protein L18 [K02881]
rplS (LZI70_09585): 50S ribosomal protein L19 [K02884]
rplT (LZI70_01000): 50S ribosomal protein L20 [K02887]
rplU (LZI70_05210): 50S ribosomal protein L21 [K02888]
rplV (LZI70_08485): 50S ribosomal protein L22 [K02890]
rplW (LZI70_08470): 50S ribosomal protein L23 [K02892]
rplX (LZI70_08515): 50S ribosomal protein L24 [K02895]
rplY (LZI70_12885): 50S ribosomal protein L25 [K02897]
rpmA (LZI70_05205): 50S ribosomal protein L27 [K02899]
rpmB (LZI70_06190): 50S ribosomal protein L28 [K02902]
rpmC (LZI70_08500): 50S ribosomal protein L29 [K02904]
rpmD (LZI70_08550): 50S ribosomal protein L30 [K02907]
rpmE (LZI70_08155): 50S ribosomal protein L31 [K02909]
LZI70_10500: type
rpmF (LZI70_12125): 50S ribosomal protein L32 [K02911]
rpmG (LZI70_06185): 50S ribosomal protein L33 [K02913]
rpmH (LZI70_06920): 50S ribosomal protein L34 [K02914]
rpmI (LZI70_01005): 50S ribosomal protein L35 [K02916]
rpmJ (LZI70_08565): 50S ribosomal protein L36 [K02919]
ykgO (LZI70_10505): type [K02919]
LZI70_04315: 16S ribosomal RNA [K01977]
LZI70_05480: 16S ribosomal RNA [K01977]
LZI70_05505: 16S ribosomal RNA [K01977]
LZI70_05525: 16S ribosomal RNA [K01977]
LZI70_06800: 16S ribosomal RNA [K01977]
LZI70_07185: 16S ribosomal RNA [K01977]
LZI70_07390: 16S ribosomal RNA [K01977]
LZI70_07405: 16S ribosomal RNA [K01977]
LZI70_07710: 16S ribosomal RNA [K01977]
LZI70_07725: 16S ribosomal RNA [K01977]
LZI70_07755: 16S ribosomal RNA [K01977]
LZI70_08970: 16S ribosomal RNA [K01977]
LZI70_14730: 16S ribosomal RNA [K01977]
LZI70_04305: 23S ribosomal RNA [K01980]
LZI70_05465: 23S ribosomal RNA [K01980]
LZI70_05490: 23S ribosomal RNA [K01980]
LZI70_05515: 23S ribosomal RNA [K01980]
LZI70_06780: 23S ribosomal RNA [K01980]
LZI70_07210: 23S ribosomal RNA [K01980]
LZI70_07395: 23S ribosomal RNA [K01980]
LZI70_07420: 23S ribosomal RNA [K01980]
LZI70_07715: 23S ribosomal RNA [K01980]
LZI70_07740: 23S ribosomal RNA [K01980]
LZI70_07775: 23S ribosomal RNA [K01980]
LZI70_08980: 23S ribosomal RNA [K01980]
LZI70_14755: 23S ribosomal RNA [K01980]
rrf (LZI70_04300): 5S ribosomal RNA [K01985]
rrf (LZI70_05460): 5S ribosomal RNA [K01985]
rrf (LZI70_05485): 5S ribosomal RNA [K01985]
rrf (LZI70_05510): 5S ribosomal RNA [K01985]
rrf (LZI70_06775): 5S ribosomal RNA [K01985]
rrf (LZI70_07215): 5S ribosomal RNA [K01985]
rrf (LZI70_07400): 5S ribosomal RNA [K01985]
rrf (LZI70_07425): 5S ribosomal RNA [K01985]
rrf (LZI70_07720): 5S ribosomal RNA [K01985]
rrf (LZI70_07745): 5S ribosomal RNA [K01985]
rrf (LZI70_07780): 5S ribosomal RNA [K01985]
rrf (LZI70_08985): 5S ribosomal RNA [K01985]
rrf (LZI70_08995): 5S ribosomal RNA [K01985]
rrf (LZI70_14760): 5S ribosomal RNA [K01985]
